FAD biosynthesis in Thryothorus ludovicianus

Class: Cofactor biosynthesis. Proteins placed by automatic annotation (unreviewed entries).

Sub-pathway: FAD from FMN
Step 1 of 1: FAD synthase (EC 2.7.7.2). Genes: Flad1 (THRLUD_R06110, A0A7K7Y334)
  FMN + ATP + H(+) = FAD + diphosphate [RHEA:17237]
